Tetrahydrofolate biosynthesis in Fibrisoma montanum

Class: Cofactor biosynthesis. Proteins placed by automatic annotation (unreviewed entries).

Sub-pathway: 2-amino-4-hydroxy-6-hydroxymethyl-7,8-dihydropteridine diphosphate from 7,8-dihydroneopterin triphosphate
Step 3 of 4: dihydroneopterin aldolase (EC 4.1.2.25). Genes: folB (DYU11_25785, A0A418M0D2)
  7,8-dihydroneopterin = 6-hydroxymethyl-7,8-dihydropterin + glycolaldehyde [RHEA:10540]

Sub-pathway: 5,6,7,8-tetrahydrofolate from 7,8-dihydrofolate
Step 1 of 1: dihydrofolate reductase (EC 1.5.1.3). Genes: DYU11_07760 (A0A418MEH3)
  (6S)-5,6,7,8-tetrahydrofolate + NADP(+) = 7,8-dihydrofolate + NADPH + H(+) [RHEA:15009]

Not placed at a step:
Other members. Genes: folK (DYU11_03225, A0A418MIQ6)
